Zosma203g00250 targets
Zostera marina, PlantRegMap

Method: promoter scan with the factor's binding motif, no further support

Genes with the motif in their promoter (186):
Zosma100g00040, Zosma101g00130, Zosma104g00180, Zosma104g00390, Zosma105g00100, Zosma107g00790, Zosma108g00170, Zosma10g00150, Zosma10g00640, Zosma10g00700, Zosma10g00780, Zosma10g01780, Zosma110g00020, Zosma112g00460, Zosma114g00490, Zosma118g00220, Zosma118g00350, Zosma123g00070, Zosma123g00140, Zosma124g00110, Zosma126g00140, Zosma128g00120, Zosma128g00130, Zosma131g00080, Zosma132g00630,
Zosma134g00030, Zosma134g00060, Zosma137g00290, Zosma13g00930, Zosma14g01270, Zosma14g01300, Zosma150g00060, Zosma15g00090, Zosma167g00170, Zosma169g00030, Zosma16g01750, Zosma170g00110, Zosma171g00230, Zosma171g00380, Zosma1720g00020, Zosma173g00240, Zosma177g00120, Zosma179g00110, Zosma17g00010, Zosma180g00250, Zosma181g00260, Zosma186g00240, Zosma189g00430, Zosma189g00630, Zosma192g00570,
Zosma193g00530, Zosma196g00450, Zosma19g00090, Zosma1g00470, Zosma1g00580, Zosma1g00590, Zosma1g01140, Zosma1g03590, Zosma203g00040, Zosma208g00490, Zosma209g00010, Zosma20g00020, Zosma20g00960, Zosma215g00400, Zosma21g00090, Zosma21g00700, Zosma223g00080, Zosma22g00840, Zosma22g01380, Zosma237g00230, Zosma23g00500, Zosma246g00180, Zosma248g00280, Zosma24g01480, Zosma257g00090,
Zosma25g00950, Zosma25g01110, Zosma25g01450, Zosma25g01460, Zosma2622g00010, Zosma267g00120, Zosma26g00820, Zosma26g00850, Zosma26g01100, Zosma273g00120, Zosma2800g00010, Zosma286g00010, Zosma289g00060, Zosma28g00310, Zosma28g01170, Zosma294g00140, Zosma29g00260, Zosma29g00930, Zosma307g00180, Zosma307g00190, Zosma30g00780, Zosma30g00920, Zosma310g00010, Zosma32g00530, Zosma335g00080,
Zosma338g00200, Zosma33g00350, Zosma33g00450, Zosma33g00530, Zosma33g00540, Zosma33g01060, Zosma345g00070, Zosma35g00790, Zosma36g00790, Zosma374g00170, Zosma37g00700, Zosma37g00710, Zosma37g00880, Zosma38g00160, Zosma393g00140, Zosma3g01460, Zosma3g01580, Zosma3g01690, Zosma3g01940, Zosma3g01980, Zosma407g00010, Zosma408g00140, Zosma408g00150, Zosma40g00090, Zosma42g01330,
Zosma449g00020, Zosma44g00420, Zosma44g00430, Zosma44g00990, Zosma458g00070, Zosma45g00380, Zosma468g00020, Zosma46g00090, Zosma46g00340, Zosma488g00010, Zosma49g00200, Zosma506g00060, Zosma50g00010, Zosma53g01080, Zosma54g00050, Zosma54g00970, Zosma55g00150, Zosma56g00610, Zosma58g00390, Zosma59g00030, Zosma59g00460, Zosma5g00010, Zosma5g01530, Zosma5g02410, Zosma60g00380,
Zosma6476g00010, Zosma64g00010, Zosma67g00360, Zosma67g00540, Zosma67g00550, Zosma68g00550, Zosma6g01080, Zosma70g00620, Zosma70g00630, Zosma70g00640, Zosma733g00010, Zosma73g00140, Zosma74g00790, Zosma75g00170, Zosma76g01030, Zosma7g01600, Zosma81g00830, Zosma82g00300, Zosma839g00010, Zosma83g00250, Zosma83g00370, Zosma84g00530, Zosma85g00860, Zosma85g00870, Zosma87g00060,
Zosma8g01880, Zosma90g00030, Zosma91g00140, Zosma93g00040, Zosma94g00350, Zosma94g00530, Zosma94g00570, Zosma95g00010, Zosma95g00020, Zosma95g00090, Zosma99g01010
